UMP biosynthesis via de novo pathway in Bifidobacterium cuniculi

Class: Pyrimidine metabolism. Proteins placed by automatic annotation (unreviewed entries).

Sub-pathway: (S)-dihydroorotate from bicarbonate
Step 1 of 3: carbamoyl-phosphate synthase (glutamine-hydrolyzing) (EC 6.3.5.5); glutaminase (EC 3.5.1.2). Genes: carA (BCUN_1290, A0A087AX22)
  hydrogencarbonate + L-glutamine + 2 ATP + H2O = carbamoyl phosphate + L-glutamate + 2 ADP + phosphate + 2 H(+) [RHEA:18633]
  L-glutamine + H2O = L-glutamate + NH4(+) [RHEA:15889]
Step 1 of 3: carbamoyl-phosphate synthase (glutamine-hydrolyzing) (EC 6.3.5.5); carbamoyl-phosphate synthase (ammonia) (EC 6.3.4.16). Genes: carB (BCUN_1291, A0A087AX23)
  hydrogencarbonate + L-glutamine + 2 ATP + H2O = carbamoyl phosphate + L-glutamate + 2 ADP + phosphate + 2 H(+) [RHEA:18633]
  hydrogencarbonate + NH4(+) + 2 ATP = carbamoyl phosphate + 2 ADP + phosphate + 2 H(+) [RHEA:18029]
Step 2 of 3: aspartate carbamoyltransferase (EC 2.1.3.2). Genes: pyrB (BCUN_0481, A0A087B4N1)
  carbamoyl phosphate + L-aspartate = N-carbamoyl-L-aspartate + phosphate + H(+) [RHEA:20013]

Sub-pathway: UMP from orotate
Step 1 of 2: orotate phosphoribosyltransferase (EC 2.4.2.10). Genes: pyrE (BCUN_0487, A0A087B4N7)
  orotidine 5'-phosphate + diphosphate = orotate + 5-phospho-alpha-D-ribose 1-diphosphate [RHEA:10380]
Step 2 of 2: orotidine-5'-phosphate decarboxylase (EC 4.1.1.23). Genes: BCUN_1292 (A0A087AX24), pyrF (BCUN_0484, A0A087B4N4)
  orotidine 5'-phosphate + H(+) = UMP + CO2 [RHEA:11596]

Not placed at a step:
Member. Genes: pyrD (BCUN_0486, A0A087B4N6)
  (S)-dihydroorotate + A = orotate + AH2 [RHEA:18073]
